Organism: Catenibacterium mitsuokai DSM 15897, genome GCF_025148785.1 (Erysipelotrichia); 7 of 9 orthologous groups of one pathway present.

- SecA, Preprotein translocase subunit SecA (COG0653): NQ499_RS02580 (WP_006506759.1, 880 aa)
- SecE, Preprotein translocase subunit SecE (COG0690): NQ499_RS03125 (WP_006505733.1, 100 aa)
- SecG, Protein translocase subunit SecG (COG1314): NQ499_RS00260 (WP_006504859.1, 73 aa)
- SecY, Preprotein translocase subunit SecY (COG0201): NQ499_RS03360 (WP_006505642.1, 432 aa)
- Srp, Signal recognition particle GTPase Srp/Ffh (COG0541): NQ499_RS08905 (WP_006504723.1, 463 aa)
- FtsY, Signal recognition particle GTPase FtsY (COG0552): NQ499_RS08915 (WP_006504725.1, 326 aa)
- YidC, Membrane protein insertase Oxa1/YidC/SpoIIIJ (COG0706): NQ499_RS13595 (WP_006504670.1, 293 aa)
Not found in this genome: SecB (COG1952), Oxa1 (COG1422)

Pathway or system: Sec pathway.
